Organism: Giardia muris. Proteins placed by automatic annotation (unreviewed entries).

Other members. Genes: GMRT_12124 (A0A4Z1STF0)

Pathway: dimethylallyl diphosphate biosynthesis (isoprenoid biosynthesis) in Giardia muris.
